Organism: Solidesulfovibrio carbinoliphilus subsp. oakridgensis. Proteins placed by automatic annotation (unreviewed entries).

Other members. Genes: DFW101_0700 (G7Q3S7)

Pathway: osmoregulated periplasmic glucan (OPG) biosynthesis (glycan metabolism) in Solidesulfovibrio carbinoliphilus subsp. oakridgensis.
